Glycine cleavage in Glutamicibacter arilaitensis Re117

Genome GCF_000197735.1 (Actinomycetota); 5 of 5 orthologous groups present.

- GcvP1, Glycine cleavage system protein P (pyridoxal-binding), N-terminal domain (COG0403; EC 1.4.4.2): AARI_RS14090 (WP_013349951.1, 948 aa)
- GcvP2, Glycine cleavage system protein P (pyridoxal-binding), C-terminal domain (COG1003; EC 1.4.4.2): AARI_RS14090 (WP_013349951.1, 948 aa)
- GcvT, Glycine cleavage system protein T (aminomethyltransferase) (COG0404; EC 2.1.2.10): AARI_RS14085 (WP_013349950.1, 375 aa), AARI_RS14570 (WP_013350043.1, 965 aa)
- GcvH, Glycine cleavage system protein H (lipoate-binding) (COG0509): AARI_RS14080 (WP_013349949.1, 126 aa)
- Lpd, Dihydrolipoyl dehydrogenase (COG1249; EC 1.8.1.4): AARI_RS04710 (WP_157867092.1, 467 aa), AARI_RS06050 (WP_013348448.1, 467 aa), AARI_RS11035 (WP_013349370.1, 459 aa)
